A KEGG organism pathway
Organism: Citrobacter braakii (Prokaryotes > Bacteria > Enterobacteria > Citrobacter)
The steps and any description are KEGG's general ones. This genome's genes are matched to them by orthology.

Reaction sequence 1:
(1) D-Fructose 6-phosphate <=> D-Mannose 6-phosphate. D-Mannose 6-phosphate <=> D-Fructose 6-phosphate (R00772, EC 5.3.1.8). Catalysed by mannose-6-phosphate isomerase: A6J81_03705.
(2) D-Mannose 6-phosphate <=> D-Mannose 1-phosphate (R01818, EC 5.4.2.8). Catalysed by phosphomannomutase: A6J81_00825.
(3) D-Mannose 1-phosphate => GDP-mannose. GTP + D-Mannose 1-phosphate <=> Diphosphate + GDP-mannose (R00885, EC 2.7.7.13). Catalysed by mannose-1-phosphate guanylyltransferase: A6J81_00820.

Reaction sequence 2:
(1) GDP-mannose => GDP-4-dehydro-6-deoxy-D-mannose. GDP-mannose <=> GDP-4-dehydro-6-deoxy-D-mannose + H2O (R00888, EC 4.2.1.47). Catalysed by GDPmannose 4,6-dehydratase: gmd (A6J81_00800).
(2) GDP-4-dehydro-6-deoxy-D-mannose => GDP-L-fucose. GDP-L-fucose + NADP+ <=> GDP-4-dehydro-6-deoxy-D-mannose + NADPH + H+ (R05692, EC 1.1.1.271). Catalysed by GDP-L-fucose synthase: A6J81_00805.

Further reactions:
* D-Fructose => D-Fructose 6-phosphate. ATP + D-Fructose <=> ADP + D-Fructose 6-phosphate (R00760, EC 2.7.1.4). Catalysed by fructokinase: A6J81_11295, A6J81_11705, A6J81_16590.
* D-Fructose 6-phosphate => D-Fructose 1,6-bisphosphate. ATP + D-Fructose 6-phosphate <=> ADP + D-Fructose 1,6-bisphosphate (R00756, EC 2.7.1.11). Catalysed by 6-phosphofructokinase 1: pfkA (A6J81_16150); 6-phosphofructokinase 2: A6J81_02795.
* D-Fructose 1,6-bisphosphate => D-Fructose 6-phosphate. D-Fructose 1,6-bisphosphate + H2O <=> D-Fructose 6-phosphate + Orthophosphate (R00762, EC 3.1.3.11). Catalysed by fructose-1,6-bisphosphatase II: glpX (A6J81_16105), glpX (A6J81_21390); fructose-1,6-bisphosphatase I: A6J81_14305.
* D-Fructose 1,6-bisphosphate <=> D-Glyceraldehyde 3-phosphate. D-Fructose 1,6-bisphosphate <=> Glycerone phosphate + D-Glyceraldehyde 3-phosphate (R01068, EC 4.1.2.13). Catalysed by fructose-bisphosphate aldolase, class II: A6J81_15160, A6J81_17660, A6J81_17665, A6J81_21440; fructose-bisphosphate aldolase, class I: A6J81_00540.
* D-Glyceraldehyde 3-phosphate <=> Glycerone phosphate (R01015, EC 5.3.1.1). Catalysed by triosephosphate isomerase (TIM): A6J81_16125.
* D-Fructose 1-phosphate <=> Glycerone phosphate + D-Glyceraldehyde (R02568, EC 4.1.2.13). Catalysed by fructose-bisphosphate aldolase, class II: A6J81_15160, A6J81_17660, A6J81_17665, A6J81_21440; fructose-bisphosphate aldolase, class I: A6J81_00540.
* D-Fructose 1-phosphate => D-Fructose 1,6-bisphosphate. ATP + D-Fructose 1-phosphate <=> ADP + D-Fructose 1,6-bisphosphate (R13203, EC 2.7.1.56). Catalysed by 1-phosphofructokinase: A6J81_00155.
* D-Fructose => D-Fructose 1-phosphate. Protein N(pi)-phospho-L-histidine + D-Fructose <=> Protein histidine + D-Fructose 1-phosphate (R03232, EC 2.7.1.202). Catalysed by fructose PTS system EIIA component: A6J81_08410, A6J81_17645; fructose PTS system EIIB component: A6J81_08405, A6J81_17650; fructose PTS system EIIBC or EIIC component: A6J81_00160, A6J81_08400, A6J81_17655.
* D-Mannose => D-Mannose 6-phosphate. Protein N(pi)-phospho-L-histidine + D-Mannose <=> Protein histidine + D-Mannose 6-phosphate (R02630, EC 2.7.1.191). Catalysed by mannose PTS system EIIA component: A6J81_13260; mannose PTS system EIIAB component: A6J81_06430; mannose PTS system EIIC component: A6J81_06435, A6J81_13270; mannose PTS system EIID component: A6J81_06440.
* L-Rhamnose <=> L-Rhamnulose (R02437, EC 5.3.1.14). Catalysed by L-rhamnose isomerase: rhaA (A6J81_16240).
* L-Rhamnulose => L-Rhamnulose 1-phosphate. ATP + L-Rhamnulose <=> ADP + L-Rhamnulose 1-phosphate (R03014, EC 2.7.1.5). Catalysed by rhamnulokinase: A6J81_16235.
* L-Rhamnulose 1-phosphate => (S)-Lactaldehyde + Glycerone phosphate. L-Rhamnulose 1-phosphate <=> Glycerone phosphate + (S)-Lactaldehyde (R02263, EC 4.1.2.19). Catalysed by rhamnulose-1-phosphate aldolase: A6J81_16245.
* D-Sorbitol <=> D-Fructose. D-Sorbitol + NAD+ <=> D-Fructose + NADH + H+ (R00875, EC 1.1.1.14). Catalysed by L-iditol 2-dehydrogenase: A6J81_02530.
* alpha-D-Glucose <=> D-Fructose (R00878, EC 5.3.1.5). Catalysed by xylose isomerase: xylA (A6J81_18120).
* D-Sorbitol => Sorbitol 6-phosphate. Protein N(pi)-phospho-L-histidine + D-Sorbitol <=> Protein histidine + Sorbitol 6-phosphate (R05820, EC 2.7.1.198). Catalysed by glucitol/sorbitol PTS system EIIA component: A6J81_22705; glucitol/sorbitol PTS system EIIB component: srlE (A6J81_22710); glucitol/sorbitol PTS system EIIC component: srlA (A6J81_22715).
* Sorbitol 6-phosphate <=> Sorbose 1-phosphate. Sorbitol 6-phosphate + NADP+ <=> Sorbose 1-phosphate + NADPH + H+ (R03234, EC 1.1.1.-). Catalysed by L-sorbose 1-phosphate reductase: A6J81_15575, A6J81_21385.
* Sorbitol 6-phosphate <=> D-Fructose 6-phosphate. Sorbitol 6-phosphate + NAD+ <=> D-Fructose 6-phosphate + NADH + H+ (R07133, EC 1.1.1.140). Catalysed by sorbitol-6-phosphate 2-dehydrogenase: A6J81_15550, A6J81_22700.
* L-Fucose <=> L-Fuculose (R03163, EC 5.3.1.25, 5.3.1.3). Catalysed by L-fucose/D-arabinose isomerase: fucI (A6J81_22040).
* L-Fuculose => L-Fuculose 1-phosphate. ATP + L-Fuculose <=> ADP + L-Fuculose 1-phosphate (R03241, EC 2.7.1.51). Catalysed by L-fuculokinase: A6J81_22035.
* L-Fuculose 1-phosphate => (S)-Lactaldehyde + Glycerone phosphate. L-Fuculose 1-phosphate <=> Glycerone phosphate + (S)-Lactaldehyde (R02262, EC 4.1.2.17). Catalysed by L-fuculose-phosphate aldolase: fucA (A6J81_22070).
* D-Allulose 6-phosphate <=> D-Fructose 6-phosphate (R09031, EC 5.1.3.-). Catalysed by D-allulose-6-phosphate 3-epimerase: A6J81_08415.
* L-Sorbose => Sorbose 1-phosphate. Protein N(pi)-phospho-L-histidine + L-Sorbose <=> Protein histidine + Sorbose 1-phosphate (R04076, EC 2.7.1.206). Catalysed by sorbose PTS system EIIA component: A6J81_15555; sorbose PTS system EIIB component: A6J81_15560; sorbose PTS system EIIC component: A6J81_15565; sorbose PTS system EIID component: A6J81_15570.
* alpha-L-Fucopyranose <=> beta-L-Fucopyranose (R10764, EC 5.1.3.29). Catalysed by L-fucose mutarotase: A6J81_22030.
* D-Mannitol 1-phosphate <=> D-Fructose 6-phosphate. D-Mannitol 1-phosphate + NAD+ <=> D-Fructose 6-phosphate + NADH + H+ (R00758, EC 1.1.1.17). Catalysed by mannitol-1-phosphate 5-dehydrogenase: A6J81_17950.
* D-Mannitol 1-phosphate <=> Mannitol. D-Mannitol 1-phosphate + H2O <=> Mannitol + Orthophosphate (R02167, EC 3.1.3.22). Catalysed by mannitol-1-/sugar-/sorbitol-6-phosphatase: A6J81_24760; mannitol-1-/sugar-/sorbitol-6-/2-deoxyglucose-6-phosphatase: A6J81_02780.
* Mannitol => D-Mannitol 1-phosphate. Protein N(pi)-phospho-L-histidine + Mannitol <=> Protein histidine + D-Mannitol 1-phosphate (R02704, EC 2.7.1.197). Catalysed by mannitol PTS system EIIA component: cmtB (A6J81_21375); mannitol PTS system EIICBA or EIICB component: A6J81_17955, A6J81_21380.

Compounds on the reference map, across all species:
D-Fructose 6-phosphate; D-Fructose; GDP-mannose; Glycerone phosphate; D-Glyceraldehyde 3-phosphate; D-Mannose; (S)-Lactate; L-Sorbose; alpha-D-Glucose; D-Mannose 6-phosphate; GDP-L-fucose; D-Fructose 1,6-bisphosphate; Mannitol; (S)-Lactaldehyde; Mannan; L-Rhamnose; D-Glyceraldehyde; D-Mannose 1-phosphate; D-Mannitol 1-phosphate; beta-D-Fructose 2,6-bisphosphate; D-Sorbitol; L-Rhamnulose; GDP-D-mannuronate; L-Fucose; D-Fructose 1-phosphate; Sorbitol 6-phosphate; L-Fuculose 1-phosphate; L-Rhamnulose 1-phosphate; GDP-4-dehydro-6-deoxy-D-mannose; Fructan; D-Allose; L-Fuconate; L-Fuculose; (Alginate)n; L-Rhamnonate; L-Rhamnofuranose; 1,4-beta-D-Mannan; Sorbose 1-phosphate; D-Allose 6-phosphate; GDP-6-deoxy-D-talose; L-Fucose 1-phosphate; L-Rhamnono-1,4-lactone; GDP-6-deoxy-D-mannose; beta-D-Fructose 2-phosphate; 2-Dehydro-3-deoxy-L-fuconate; 2-Dehydro-3-deoxy-L-rhamnonate; (beta-D-Mannuronate)n; Oligouronide with 4-deoxy-alpha-L-erythro-hex-4-enopyranuronosyl group; ADP-mannose; 2-(alpha-D-Mannosyl)-3-phosphoglycerate; 2-O-(alpha-D-Mannosyl)-D-glycerate; L-Fucono-1,5-lactone; D-Allulose 6-phosphate; 2,4-Diketo-3-deoxy-L-fuconate; beta-L-Fucopyranose

This pathway is Fructose and mannose metabolism - Citrobacter braakii.
KEGG pathway cbra00051
Class: Metabolism > Carbohydrate metabolism

Modules complete in this genome:
* GDP-L-Fuc biosynthesis, GDP-Man => GDP-L-Fuc (M01016)
* GDP-Man biosynthesis, Fru-6P => GDP-Man (M01000)

Related pathways:
* Glycolysis / Gluconeogenesis; Galactose metabolism; Ascorbate and aldarate metabolism; Amino sugar and nucleotide sugar metabolism; Pyruvate metabolism
